DTDP-L-rhamnose biosynthesis in Paenibacillus methanolicus

Class: Carbohydrate biosynthesis. Proteins placed by automatic annotation (unreviewed entries).

Member: dTDP-4-dehydrorhamnose 3,5-epimerase (EC 5.1.3.13). Genes: BCM02_112271 (A0A5S5BVW2), BCM02_104416 (A0A5S5C8K5)
  dTDP-4-dehydro-6-deoxy-alpha-D-glucose = dTDP-4-dehydro-beta-L-rhamnose [RHEA:16969]
Other members. Genes: BCM02_113188 (A0A5S5BRM9), BCM02_112272 (A0A5S5BSY6)
